Isoleucine Biosynthesis (SMP0644715, PW685060)

Organism: Grimontia hollisae CIP 101886
Category: Metabolite Pathway / Metabolic
Propagated by homology from SMP0000838

Description:
Isoleucine biosynthesis begins with L-threonine from the threonine biosynthesis pathway. L-threonine interacts with threonine dehydratase biosynthetic releasing water, a hydrogen ion and (2Z)-2-aminobut-2-enoate. The latter is isomerized into a 2-iminobutanoate which interacts with water and a hydrogen ion spontaneously, resulting in the release of ammonium and 2-ketobutyric acid. 2-ketobutyric acid reacts with pyruvic acid and hydrogen ions through an acetohydroxybutanoate synthase / acetolactate synthase 2 resulting in carbon dioxide and (S)-2-Aceto-2-hydroxybutanoic acid. (S)-2-Aceto-2-hydroxybutanoic acid is reduced by an NADPH driven acetohydroxy acid isomeroreductase releasing NADP and acetohydroxy acid isomeroreductase. The latter compound is dehydrated by a dihydroxy acid dehydratase resulting in 3-methyl-2-oxovaleric acid. This compound reacts in a reversible reaction with L-glutamic acid through a Branched-chain-amino-acid aminotransferase resulting in oxoglutaric acid and L-isoleucine. L-isoleucine can also be transported into the cytoplasm through two different methods: a branched chain amino acid ABC transporter or a branched chain amino acid transporter BrnQy.

Compounds and other labels in the diagram:
 (2Z)-2-aminobut-2-enoate; (R) 2,3-Dihydroxy-3-methylvalerate; (S)-2-Aceto-2-hydroxybutanoic acid; 2-iminobutanoate; 2-Keto-3-methyl-valerate; 2-Ketobutyric acid; 3-Methyl-2-oxovaleric acid; ABC Transporter; Amino acid; Ammonium; L-Glutamic acid; L-Isoleucine; L-Threonine; NADP; NADPH; Oxoglutaric acid; Protein; Pyruvic acid

Reactions among these elements:
1.  (2Z)-2-aminobut-2-enoate => 2-iminobutanoate
2. 2-iminobutanoate + Water + Hydrogen Ion => Ammonium + 2-Ketobutyric acid
3. 3-Methyl-2-oxovaleric acid <=> 2-Keto-3-methyl-valerate